TCA cycle, glyoxylate bypass in Rhodobaca barguzinensis alga05

Genome GCF_001870665.2 (Alphaproteobacteria); 1 of 2 orthologous groups present.

- AceB, Malate synthase (COG2225; EC 2.3.3.9): BG454_RS12015 (WP_071480957.1, 715 aa)
  glyoxylate + acetyl-CoA + H2O = (S)-malate + CoA + H(+)
Not found in this genome: AceA (COG2224)
